S-adenosyl-L-methionine biosynthesis in Leifsonia xyli subsp. cynodontis DSM 46306

Class: Amino-acid biosynthesis. Proteins placed by automatic annotation (unreviewed entries).

Sub-pathway: S-adenosyl-L-methionine from L-methionine
Step 1 of 1: methionine adenosyltransferase (EC 2.5.1.6). Genes: metK (O159_12000, U3P4N3)
  L-methionine + ATP + H2O = S-adenosyl-L-methionine + phosphate + diphosphate [RHEA:21080]
